Pathway: altered phosphatidylinositol 3-kinase-Akt signaling pathway
Species: Canis lupus familiaris
Database: Rat Genome Database Pathway Ontology annotations
Description: A phosphatidylinositol 3-kinase-Akt signaling pathway that deviates from what its normal course should be. Altered phosphatidylinositol 3-kinase-Akt signaling pathway has been implicated in several forms of cancer. The components of the pathway are attractive targets for the development of therapeutics.
Identifier: PW:0000622
Parent terms: is a phosphatidylinositol 3-kinase-Akt signaling pathway; is a altered phosphatidylinositol 3-kinase class I signaling pathway; is a altered serine/threonine-specific kinase mediated signaling pathway
Evidence codes: ISO sequence orthology

Genes annotated directly (5):
- PIK3CA (phosphatidylinositol-4,5-bisphosphate 3-kinase catalytic subunit alpha): ISO PMID:18955974
- AKT2 (AKT serine/threonine kinase 2): ISO PMID:15166380
- PTEN (phosphatase and tensin homolog): ISO PMID:18008377
- AKT1 (AKT serine/threonine kinase 1): ISO PMID:18955974
- AKT3 (AKT serine/threonine kinase 3): ISO PMID:18955974
